A KEGG organism pathway
Organism: Borrelia garinii subsp. bavariensis (Prokaryotes > Bacteria > Spirochaetota > Borreliella)
Genes are placed on KEGG's reference pathway by orthology. The organism may not use every step.

[Reaction sequence 1 (genes listed for only part of it)]
1. alpha-D-Glucose => alpha-D-Glucose 6-phosphate. Reaction R01786 or R02189. No gene is listed for this step.
2. alpha-D-Glucose 6-phosphate <=> D-Glucose 1-phosphate. D-Glucose 1-phosphate <=> alpha-D-Glucose 6-phosphate (R00959, EC 5.4.2.2). Catalysed by phosphoglucomutase: femD (BG0004).
3. D-Glucose 1-phosphate <=> UDP-glucose. UTP + D-Glucose 1-phosphate <=> Diphosphate + UDP-glucose (R00289, EC 2.7.7.9). Catalysed by UTP--glucose-1-phosphate uridylyltransferase: gtaB (BG0209), BG0003.

[Reaction sequence 2 (genes listed for only part of it)]
1. D-Fructose 6-phosphate <=> D-Mannose 6-phosphate. D-Mannose 6-phosphate <=> D-Fructose 6-phosphate (R00772, EC 5.3.1.8). Catalysed by mannose-6-phosphate isomerase: manA (BG0409).
2. D-Mannose 6-phosphate <=> D-Mannose 1-phosphate (R01818, EC 5.4.2.8). Catalysed by phosphomannomutase: cpsG (BG0860).
3. D-Mannose 1-phosphate <=> GDP-mannose. Reaction R00885. No gene is listed for this step.

[Further reactions]
  UDP-N-acetyl-alpha-D-glucosamine => UDP-N-acetyl-3-(1-carboxyvinyl)-D-glucosamine. Phosphoenolpyruvate + UDP-N-acetyl-alpha-D-glucosamine <=> UDP-N-acetyl-3-(1-carboxyvinyl)-D-glucosamine + Orthophosphate (R00660, EC 2.5.1.7). Catalysed by UDP-N-acetylglucosamine 1-carboxyvinyltransferase: murA (BG0484).
  UDP-N-acetyl-3-(1-carboxyvinyl)-D-glucosamine => UDP-N-acetylmuramate. UDP-N-acetylmuramate + NAD+ <=> UDP-N-acetyl-3-(1-carboxyvinyl)-D-glucosamine + NADH + H+ (R03191, EC 1.3.1.98). Catalysed by UDP-N-acetylmuramate dehydrogenase: murB (BG0611).
  UDP-N-acetyl-3-(1-carboxyvinyl)-D-glucosamine => UDP-N-acetylmuramate. UDP-N-acetylmuramate + NADP+ <=> UDP-N-acetyl-3-(1-carboxyvinyl)-D-glucosamine + NADPH + H+ (R03192, EC 1.3.1.98). Catalysed by UDP-N-acetylmuramate dehydrogenase: murB.
  UDP-glucuronate <=> UDP-D-galacturonate (R01385, EC 5.1.3.6). Catalysed by UDP-glucuronate 4-epimerase: BG0452.
  D-Glucosamine 6-phosphate => D-Fructose 6-phosphate. D-Glucosamine 6-phosphate + H2O <=> D-Fructose 6-phosphate + Ammonia (R00765, EC 3.5.99.6). Catalysed by glucosamine-6-phosphate deaminase: nagB (BG0150).
  N-Acetyl-D-mannosamine 6-phosphate <=> N-Acetyl-D-glucosamine 6-phosphate. N-Acetyl-D-glucosamine 6-phosphate <=> N-Acetyl-D-mannosamine 6-phosphate (R02087, EC 5.1.3.9). Catalysed by N-acylglucosamine-6-phosphate 2-epimerase: BG0667.
  N-Acetyl-D-glucosamine 6-phosphate => D-Glucosamine 6-phosphate. N-Acetyl-D-glucosamine 6-phosphate + H2O <=> D-Glucosamine 6-phosphate + Acetate (R02059, EC 3.5.1.25). Catalysed by N-acetylglucosamine-6-phosphate deacetylase: nagA (BG0149).
  N-Acetyl-D-glucosamine => N-Acetyl-D-glucosamine 6-phosphate. Protein N(pi)-phospho-L-histidine + N-Acetyl-D-glucosamine <=> Protein histidine + N-Acetyl-D-glucosamine 6-phosphate (R05199, EC 2.7.1.193). Catalysed by sugar PTS system EIIA component: crr (BG0569).
  Chitobiose => N-Acetyl-D-glucosamine. Chitobiose + H2O <=> 2 N-Acetyl-D-glucosamine (R00022, EC 3.2.1.52). Catalysed by beta-N-acetylhexosaminidase: BG0002, BG0638.
  N-Acetylmuramate => N-Acetylmuramic acid 6-phosphate. N-Acetylmuramate + Protein N(pi)-phospho-L-histidine <=> N-Acetylmuramic acid 6-phosphate + Protein histidine (R08559, EC 2.7.1.192). Catalysed by sugar PTS system EIIA component: crr.
  alpha-D-Glucose 6-phosphate <=> beta-D-Fructose 6-phosphate (R02740, EC 5.3.1.9). Catalysed by glucose-6-phosphate isomerase: pgi (BG0752).
  alpha-D-Glucose 6-phosphate <=> D-Fructose 6-phosphate (R13199, EC 5.3.1.9). Catalysed by glucose-6-phosphate isomerase: pgi.
  D-Glucose => alpha-D-Glucose 6-phosphate. Protein N(pi)-phospho-L-histidine + D-Glucose <=> Protein histidine + alpha-D-Glucose 6-phosphate (R02738, EC 2.7.1.199). Catalysed by sugar PTS system EIIA component: crr; glucose PTS system EIIB component: ptsG (BG0668); maltose/glucose PTS system EIICB component: ptsG (BG0668), malX (BG0117), malX (BGB26).

Name of this pathway: Amino sugar and nucleotide sugar metabolism - Borrelia garinii subsp. bavariensis
KEGG pathway bga00520
Class: Metabolism > Glycan biosynthesis and metabolism
